A KEGG organism pathway
Organism: Clostridium tetani 12124569 (Prokaryotes > Bacteria > Clostridia > Clostridium)
Genes are placed on KEGG's reference pathway by orthology. The organism may not use every step.

Reaction sequence 1:
(1) D-Fructose 6-phosphate => D-Glucosamine 6-phosphate. L-Glutamine + D-Fructose 6-phosphate <=> L-Glutamate + D-Glucosamine 6-phosphate (R00768, EC 2.6.1.16). Catalysed by glutamine---fructose-6-phosphate transaminase (isomerizing): BN906_02791.
(2) D-Glucosamine 6-phosphate <=> alpha-D-Glucosamine 1-phosphate. alpha-D-Glucosamine 1-phosphate <=> D-Glucosamine 6-phosphate (R02060, EC 5.4.2.10). Catalysed by phosphoglucosamine mutase: glmM (BN906_02793).
(3) alpha-D-Glucosamine 1-phosphate => N-Acetyl-alpha-D-glucosamine 1-phosphate. Acetyl-CoA + alpha-D-Glucosamine 1-phosphate <=> CoA + N-Acetyl-alpha-D-glucosamine 1-phosphate (R05332, EC 2.3.1.157). Catalysed by bifunctional UDP-N-acetylglucosamine pyrophosphorylase / glucosamine-1-phosphate N-acetyltransferase: glmU (BN906_00170).
(4) N-Acetyl-alpha-D-glucosamine 1-phosphate => UDP-N-acetyl-alpha-D-glucosamine. UTP + N-Acetyl-alpha-D-glucosamine 1-phosphate <=> Diphosphate + UDP-N-acetyl-alpha-D-glucosamine (R00416, EC 2.7.7.23). Catalysed by bifunctional UDP-N-acetylglucosamine pyrophosphorylase / glucosamine-1-phosphate N-acetyltransferase: glmU.
(5) UDP-N-acetyl-alpha-D-glucosamine => UDP-N-acetyl-3-(1-carboxyvinyl)-D-glucosamine. Phosphoenolpyruvate + UDP-N-acetyl-alpha-D-glucosamine <=> UDP-N-acetyl-3-(1-carboxyvinyl)-D-glucosamine + Orthophosphate (R00660, EC 2.5.1.7). Catalysed by UDP-N-acetylglucosamine 1-carboxyvinyltransferase: BN906_00152, BN906_00327.
(6) UDP-N-acetyl-3-(1-carboxyvinyl)-D-glucosamine => UDP-N-acetylmuramate. UDP-N-acetylmuramate + NAD+ <=> UDP-N-acetyl-3-(1-carboxyvinyl)-D-glucosamine + NADH + H+ (R03191, EC 1.3.1.98). Catalysed by UDP-N-acetylmuramate dehydrogenase: murB (BN906_02739). Alternatively: UDP-N-acetylmuramate + NADP+ <=> UDP-N-acetyl-3-(1-carboxyvinyl)-D-glucosamine + NADPH + H+ (R03192, EC 1.3.1.98). Catalysed by UDP-N-acetylmuramate dehydrogenase: murB.

Reaction sequence 2:
(1) alpha-D-Glucose => alpha-D-Glucose 6-phosphate. ATP + alpha-D-Glucose <=> ADP + alpha-D-Glucose 6-phosphate (R01786, EC 2.7.1.2). Catalysed by glucokinase: BN906_00231.
(2) alpha-D-Glucose 6-phosphate <=> D-Glucose 1-phosphate. D-Glucose 1-phosphate <=> alpha-D-Glucose 6-phosphate (R00959, EC 5.4.2.2). Catalysed by phosphoglucomutase: BN906_00818; phosphomannomutase / phosphoglucomutase: BN906_00486.
(3) D-Glucose 1-phosphate <=> UDP-glucose. UTP + D-Glucose 1-phosphate <=> Diphosphate + UDP-glucose (R00289, EC 2.7.7.9). Catalysed by UTP--glucose-1-phosphate uridylyltransferase: BN906_02469.

Reaction sequence 3:
(1) D-Fructose 6-phosphate <=> D-Mannose 6-phosphate. D-Mannose 6-phosphate <=> D-Fructose 6-phosphate (R00772, EC 5.3.1.8). Catalysed by mannose-6-phosphate isomerase: BN906_00362.
(2) D-Mannose 6-phosphate <=> D-Mannose 1-phosphate (R01818, EC 5.4.2.8). Catalysed by phosphomannomutase / phosphoglucomutase: BN906_00486.
(3) D-Mannose 1-phosphate <=> GDP-mannose. GTP + D-Mannose 1-phosphate <=> Diphosphate + GDP-mannose (R00885, EC 2.7.7.13). Catalysed by mannose-1-phosphate guanylyltransferase: BN906_00273.

Reaction sequence 4:
(1) alpha-D-Galactose => alpha-D-Galactose 1-phosphate. ATP + alpha-D-Galactose <=> ADP + alpha-D-Galactose 1-phosphate (R01092, EC 2.7.1.6). Catalysed by galactokinase: BN906_00908.
(2) alpha-D-Galactose 1-phosphate <=> UDP-alpha-D-galactose. UDP-glucose + alpha-D-Galactose 1-phosphate <=> D-Glucose 1-phosphate + UDP-alpha-D-galactose (R00955, EC 2.7.7.12). Catalysed by UDPglucose--hexose-1-phosphate uridylyltransferase: BN906_00907.

Further reactions:
- UDP-glucose <=> UDP-alpha-D-galactose (R00291, EC 5.1.3.2). Catalysed by UDP-glucose 4-epimerase: galE (BN906_00910).
- D-Glucosamine 6-phosphate => D-Fructose 6-phosphate. D-Glucosamine 6-phosphate + H2O <=> D-Fructose 6-phosphate + Ammonia (R00765, EC 3.5.99.6). Catalysed by glucosamine-6-phosphate deaminase: nagB (BN906_02890).
- UDP-N-acetyl-alpha-D-glucosamine <=> UDP-N-acetyl-D-mannosamine (R00420, EC 5.1.3.14). Catalysed by UDP-N-acetylglucosamine 2-epimerase (non-hydrolysing): BN906_00324.
- N-Acetyl-D-glucosamine 6-phosphate => D-Glucosamine 6-phosphate. N-Acetyl-D-glucosamine 6-phosphate + H2O <=> D-Glucosamine 6-phosphate + Acetate (R02059, EC 3.5.1.25). Catalysed by N-acetylglucosamine-6-phosphate deacetylase: nagA (BN906_00529).
- Chitobiose => N-Acetyl-D-glucosamine. Chitobiose + H2O <=> 2 N-Acetyl-D-glucosamine (R00022, EC 3.2.1.52). Catalysed by beta-N-acetylhexosaminidase: BN906_02342.
- alpha-D-Glucose 6-phosphate <=> beta-D-Fructose 6-phosphate (R02740, EC 5.3.1.9). Catalysed by glucose-6-phosphate isomerase: pgi (BN906_02627).
- alpha-D-Glucose 6-phosphate <=> D-Fructose 6-phosphate (R13199, EC 5.3.1.9). Catalysed by glucose-6-phosphate isomerase: pgi.
- D-Glucose => alpha-D-Glucose 6-phosphate. Protein N(pi)-phospho-L-histidine + D-Glucose <=> Protein histidine + alpha-D-Glucose 6-phosphate (R02738, EC 2.7.1.199). Catalysed by glucose PTS system EIICBA or EIICB component: BN906_00290.

The pathway described above: Amino sugar and nucleotide sugar metabolism - Clostridium tetani 12124569
KEGG pathway ctet00520
Class: Metabolism > Glycan biosynthesis and metabolism

Modules complete in this genome:
- UDP-Glc biosynthesis, Glc => UDP-Glc (M00549)
- UDP-Gal biosynthesis, Gal => UDP-Gal (M00554)
- UDP-GlcNAc biosynthesis, prokaryotes, Fru-6P => UDP-GlcNAc (M00909)
- UDP-MurNAc biosynthesis, Fru-6P => UDP-MurNAc (M00995)
- GDP-Man biosynthesis, Fru-6P => GDP-Man (M01000)
